Organism: Physcomitrium patens
Source: MapMan bin assignment (MapMan store resource 542)

Genes assigned to this bin (2):
- pp3c11_12990v3.1
- pp3c7_13070v3.1

MapMan bin: Vesicle trafficking > retrograde trafficking > Retromer-mediated protein recycling > Retromer complex > component VPS29
Identifier: 22.2.4.1.2
Parent bin: Vesicle trafficking > retrograde trafficking > Retromer-mediated protein recycling > Retromer complex
